Organism: Lachancea quebecensis. Proteins placed by automatic annotation (unreviewed entries).

Sub-pathway: dehydro-D-arabinono-1,4-lactone from D-arabinose
Step 2 of 2: D-arabinono-1,4-lactone oxidase (EC 1.1.3.37). Genes: LAQU0_S04e10528g (A0A0P1KRB8)
  D-arabinono-1,4-lactone + O2 = dehydro-D-arabinono-1,4-lactone + H2O2 + H(+) [RHEA:23756]

Pathway: D-erythroascorbate biosynthesis (cofactor biosynthesis) in Lachancea quebecensis.
